Path2Models BMID000000140919: Glycosphingolipid biosynthesis - lacto and neolacto series
Organism: Xenopus laevis
43 reactions and 23 genes.
The model assigns no subsystems; reactions are grouped by the KEGG pathway of their KEGG reaction, so a group may be only a fragment of its pathway. Arrows are two-way because the pipeline did not curate directions.

1. MNXR59983_i, EC 2.4.1.149
   UDP + MNXM9255 ⇌ MNXM4137 + UDP-N-acetyl-alpha-D-glucosamine(2-)  (intracellular)
   Genes: b3gnt3.2.L or b3gnt2.L
   KEGG R05974

2. MNXR60051_i, EC 2.4.1.-
   GDP-beta-L-fucose(2-) + MNXM4137 ⇌ MNXM13334 + GDP(2-)  (intracellular)
   Genes: fut9.S or fut6.S or fut6.2.L
   KEGG R06230

3. MNXR60049_i, EC 2.4.1.-
   GDP-beta-L-fucose(2-) + MNXM9269 ⇌ MNXM13346 + GDP(2-)  (intracellular)
   Genes: fut9.S or fut6.S or fut6.2.L
   KEGG R06224

4. MNXR60048_i, EC 2.4.1.-
   GDP-beta-L-fucose(2-) + MNXM9274 ⇌ GDP(2-) + MNXM9269  (intracellular)
   Genes: fut9.S or fut6.S or fut6.2.L
   KEGG R06222

5. MNXR60050_i, EC 2.4.1.-
   GDP-beta-L-fucose(2-) + MNXM9271 ⇌ MNXM13341 + GDP(2-)  (intracellular)
   Genes: fut9.S or fut6.S or fut6.2.L
   KEGG R06227

6. MNXR60047_i, EC 2.4.1.-
   GDP-beta-L-fucose(2-) + MNXM7896 ⇌ MNXM13386 + GDP(2-)  (intracellular)
   Genes: fut6.2.L or fut6.S or fut9.S
   KEGG R06221

7. MNXR60004_i, EC 2.4.1.152
   GDP-beta-L-fucose(2-) + MNXM9306 ⇌ GDP(2-) + MNXM9274  (intracellular)
   Genes: fut6.2.L or fut6.S or fut9.S
   KEGG R06039

8. MNXR60003_i, EC 2.4.1.152
   GDP-beta-L-fucose(2-) + MNXM4137 ⇌ GDP(2-) + MNXM7896  (intracellular)
   Genes: fut6.2.L or fut6.S or fut9.S
   KEGG R06038

9. MNXR16488_i, EC 2.4.99.-
   CMP-N-acetyl-beta-neuraminate + MNXM7896 ⇌ MNXM13376 + CMP  (intracellular)
   Genes: st3gal6.L
   KEGG R06232

10. MNXR60011_i, EC 2.4.1.152
   GDP-beta-L-fucose(2-) + MNXM6480 ⇌ GDP(2-) + MNXM9271  (intracellular)
   Genes: fut6.2.L or fut6.S or fut9.S
   KEGG R06076

11. MNXR60017_i, EC 2.4.1.152
   GDP-beta-L-fucose(2-) + MNXM6482 ⇌ MNXM13347 + GDP(2-)  (intracellular)
   Genes: fut6.2.L or fut6.S or fut9.S
   KEGG R06095

12. MNXR60010_i, EC 2.4.1.152
   GDP-beta-L-fucose(2-) + alpha-Neup5NAc-(2->3)-beta-D-Galp-(1->4)-beta-D-GlcpNAc-(1->3)-beta-D-Galp-(1->4)-beta-D-Glcp-(1<->1')-Cer ⇌ MNXM13351 + GDP(2-)  (intracellular)
   Genes: fut6.2.L or fut6.S or fut9.S
   KEGG R06075

13. MNXR59997_i, EC 2.4.1.152
   beta-D-galactosyl-(1->4)-N-acetyl-beta-D-glucosaminyl-(1->3)-beta-D-galactosyl-(1->4)-beta-D-glucosyl-(1<->1)-ceramide + GDP-beta-L-fucose(2-) ⇌ MNXM13369 + GDP(2-)  (intracellular)
   Genes: fut6.2.L or fut6.S or fut9.S
   KEGG R06025

14. galactoside 2-alpha-L-fucosyltransferase / xyloglucan alpha-(1,2)-fucosyltransferase (FUT1) (FT1), EC 2.4.1.69
   GDP-beta-L-fucose(2-) + MNXM7895 ⇌ GDP(2-) + MNXM9259  (intracellular)
   Genes: fut1.S
   KEGG R06085

15. R06086_c, EC 2.4.1.69
   GDP-beta-L-fucose(2-) + MNXM9259 ⇌ GDP(2-) + MNXM9286  (intracellular)
   Genes: fut1.S
   KEGG R06086

16. MNXR60016_i, EC 2.4.1.69
   GDP-beta-L-fucose(2-) + MNXM9261 ⇌ GDP(2-) + MNXM9286  (intracellular)
   Genes: fut1.S
   KEGG R06090

17. MNXR60015_i, EC 2.4.1.69
   GDP-beta-L-fucose(2-) + MNXM7895 ⇌ GDP(2-) + MNXM9261  (intracellular)
   Genes: fut1.S
   KEGG R06089

18. R06041_c, EC 2.4.1.69
   GDP-beta-L-fucose(2-) + MNXM9319 ⇌ GDP(2-) + MNXM9284  (intracellular)
   Genes: fut1.S
   KEGG R06041

19. MNXR60040_i, EC 2.4.1.40
   UDP-N-acetyl-alpha-D-galactosamine + MNXM9284 ⇌ MNXM13383 + UDP  (intracellular)
   Genes: abo.3.L
   KEGG R06191

20. galactoside 2-alpha-L-fucosyltransferase / xyloglucan alpha-(1,2)-fucosyltransferase (FUT1) (FT1), EC 2.4.1.69
   beta-D-galactosyl-(1->4)-N-acetyl-beta-D-glucosaminyl-(1->3)-beta-D-galactosyl-(1->4)-beta-D-glucosyl-(1<->1)-ceramide + GDP-beta-L-fucose(2-) ⇌ GDP(2-) + MNXM6482  (intracellular)
   Genes: fut1.S
   KEGG R06024

21. MNXR59999_i, EC 2.4.1.37
   UDP + MNXM9318 ⇌ MNXM6482 + UDP-alpha-D-galactose  (intracellular)
   Genes: abo.3.L
   KEGG R06029

22. MNXR60037_i, EC 2.4.1.40
   UDP + Type A glycolipid ⇌ MNXM6482 + UDP-N-acetyl-alpha-D-galactosamine  (intracellular)
   Genes: abo.3.L
   KEGG R06187

23. MNXR60042_i, EC 2.4.1.40
   UDP + MNXM9292 ⇌ MNXM6480 + UDP-N-acetyl-alpha-D-galactosamine  (intracellular)
   Genes: abo.3.L
   KEGG R06193

24. MNXR60039_i, EC 2.4.1.37
   MNXM6480 + UDP-alpha-D-galactose ⇌ MNXM13394 + UDP  (intracellular)
   Genes: abo.3.L
   KEGG R06190

25. galactoside 2-alpha-L-fucosyltransferase / xyloglucan alpha-(1,2)-fucosyltransferase (FUT1) (FT1), EC 2.4.1.69
   GDP-beta-L-fucose(2-) + MNXM4137 ⇌ GDP(2-) + MNXM6480  (intracellular)
   Genes: fut1.S
   KEGG R06035

26. galactoside 2-alpha-L-fucosyltransferase / xyloglucan alpha-(1,2)-fucosyltransferase (FUT1) (FT1), EC 2.4.1.-
   GDP-beta-L-fucose(2-) + MNXM9299 ⇌ GDP(2-) + MNXM9318  (intracellular)
   Genes: fut1.S
   KEGG R06027

27. R06031_c, EC 2.4.1.69
   GDP-beta-L-fucose(2-) + MNXM9276 ⇌ GDP(2-) + MNXM9334  (intracellular)
   Genes: fut1.S
   KEGG R06031

28. MNXR60045_i, EC 2.4.1.40
   UDP-N-acetyl-alpha-D-galactosamine + MNXM9334 ⇌ MNXM13399 + UDP  (intracellular)
   Genes: abo.3.L
   KEGG R06197

29. R04646, EC 2.4.1.69
   H(+) + beta-D-galactosyl-(1->4)-N-acetyl-beta-D-glucosaminyl-(1->3)-beta-D-galactosyl-(1->4)-beta-D-glucosyl-(1<->1)-ceramide + GDP-beta-L-fucose(2-) ⇌ H(+) + GDP(2-) + alpha-L-fucosyl-(1->2)-beta-D-galactosyl-(1->3)-N-acetyl-beta-D-glucosaminyl-(1->3)-beta-D-galactosyl-(1->4)-beta-D-glucosyl-(1<->1)-ceramide  (intracellular)
   Genes: fut1.S
   KEGG R04646, R06156

30. R05107, EC 2.4.1.37
   H(+) + UDP + Gal-alpha1->3(Fuc-alpha1->2)Gal-beta1->3GlcNAc-beta1->3LacCer ⇌ alpha-L-fucosyl-(1->2)-beta-D-galactosyl-(1->3)-N-acetyl-beta-D-glucosaminyl-(1->3)-beta-D-galactosyl-(1->4)-beta-D-glucosyl-(1<->1)-ceramide + UDP-alpha-D-galactose  (intracellular)
   Genes: abo.3.L
   KEGG R05107, R06168

31. MNXR60031_i, EC 2.4.1.40
   UDP + MNXM9330 ⇌ alpha-L-fucosyl-(1->2)-beta-D-galactosyl-(1->3)-N-acetyl-beta-D-glucosaminyl-(1->3)-beta-D-galactosyl-(1->4)-beta-D-glucosyl-(1<->1)-ceramide + UDP-N-acetyl-alpha-D-galactosamine  (intracellular)
   Genes: abo.3.L
   KEGG R06167

32. MNXR60001_i, EC 2.4.1.-
   UDP + MNXM4137 ⇌ N-acetyl-beta-D-glucosaminyl-(1->3)-beta-D-galactosyl-(1->4)-N-acetyl-beta-D-glucosaminyl-(1->3)-beta-D-galactosyl-(1->4)-beta-D-glucosyl-(1<->1)-ceramide + UDP-alpha-D-galactose  (intracellular)
   Genes: b4galt4.S or b4galt3.L or b4galt3.S or b4galt3l2.S or b4galt3l1.L
   KEGG R06033

33. UDP-N-acetyl-D-glucosamine:beta-D-galactosyl-1,4-N-acetyl-beta-D-glucosaminyl-1,3-beta-D-galactosyl-1,4-beta-D-glucosylceramide beta-1,3-acetylglucosaminyltransferase, EC 2.4.1.149, 2.4.1.163
   H(+) + UDP + N-acetyl-beta-D-glucosaminyl-(1->3)-beta-D-galactosyl-(1->4)-N-acetyl-beta-D-glucosaminyl-(1->3)-beta-D-galactosyl-(1->4)-beta-D-glucosyl-(1<->1)-ceramide ⇌ beta-D-galactosyl-(1->4)-N-acetyl-beta-D-glucosaminyl-(1->3)-beta-D-galactosyl-(1->4)-beta-D-glucosyl-(1<->1)-ceramide + UDP-N-acetyl-alpha-D-glucosamine(2-)  (intracellular)
   Genes: b3gnt3.2.L or b3gnt2.L
   KEGG R04659, R05975

34. UDPgalactose:N-acetyl-D-glucosaminyl-1,3-D-galactosyl-1,4-D-glucosylceramide beta-D-galactosyltransferase, EC 2.4.1.-, 2.4.1.86
   H(+) + beta-D-galactosyl-(1->4)-N-acetyl-beta-D-glucosaminyl-(1->3)-beta-D-galactosyl-(1->4)-beta-D-glucosyl-(1<->1)-ceramide + UDP ⇌ N-acetyl-beta-D-glucosaminyl-(1->3)-beta-D-galactosyl-(1->4)-beta-D-glucosyl-(1<->1)-ceramide + UDP-alpha-D-galactose  (intracellular)
   Genes: b4galt4.S or b4galt3.L or b4galt3.S or b4galt3l2.S or b4galt3l1.L or b4galt2.S or b3galt2.S or b3galt2.L or b3gnt5.S or b3gnt5.L
   KEGG R04610, R05977

35. UDP-N-acetyl-D-glucosamine:D-galactosyl-1,4-beta-D-glucosylceramide beta-1,3-acetylglucosaminyltransferase, EC 2.4.1.206
   lactosyl-N-acylsphingosine + UDP-N-acetyl-alpha-D-glucosamine(2-) ⇌ H(+) + N-acetyl-beta-D-glucosaminyl-(1->3)-beta-D-galactosyl-(1->4)-beta-D-glucosyl-(1<->1)-ceramide + UDP  (intracellular)
   Genes: b3gnt5.S or b3gnt5.L
   KEGG R04493, R05971

36. MNXR60032_i, EC 2.4.1.87
   UDP + MNXM9309 ⇌ beta-D-galactosyl-(1->4)-N-acetyl-beta-D-glucosaminyl-(1->3)-beta-D-galactosyl-(1->4)-beta-D-glucosyl-(1<->1)-ceramide + UDP-alpha-D-galactose  (intracellular)
   Genes: abo.3.L
   KEGG R06169

37. CMP-N-acetylneuraminate:neolactotetraosylceramide alpha-2,3-sialyltransferase, EC 2.4.99.10
   CMP-N-acetyl-beta-neuraminate + beta-D-galactosyl-(1->4)-N-acetyl-beta-D-glucosaminyl-(1->3)-beta-D-galactosyl-(1->4)-beta-D-glucosyl-(1<->1)-ceramide ⇌ CMP + alpha-Neup5NAc-(2->3)-beta-D-Galp-(1->4)-beta-D-GlcpNAc-(1->3)-beta-D-Galp-(1->4)-beta-D-Glcp-(1<->1')-Cer  (intracellular)
   Genes: st3gal6.L
   KEGG R04656, R06026

38. MNXR48770_i, EC 2.4.99.8
   CMP-N-acetyl-beta-neuraminate + alpha-Neup5NAc-(2->3)-beta-D-Galp-(1->4)-beta-D-GlcpNAc-(1->3)-beta-D-Galp-(1->4)-beta-D-Glcp-(1<->1')-Cer ⇌ MNXM13366 + CMP  (intracellular)
   Genes: st8sia1.L
   KEGG R06032

39. MNXR36276_i, EC 2.4.99.6
   CMP-N-acetyl-beta-neuraminate + beta-D-galactosyl-(1->4)-N-acetyl-beta-D-glucosaminyl-(1->3)-beta-D-galactosyl-(1->4)-beta-D-glucosyl-(1<->1)-ceramide ⇌ CMP + MNXM9327  (intracellular)
   Genes: st3gal-iii or st3gal3.S or st3gal4.L
   KEGG R06153

40. MNXR59984_i, EC 2.4.1.87
   UDP + MNXM9299 ⇌ beta-D-galactosyl-(1->4)-N-acetyl-beta-D-glucosaminyl-(1->3)-beta-D-galactosyl-(1->4)-beta-D-glucosyl-(1<->1)-ceramide + UDP-alpha-D-galactose  (intracellular)
   Genes: abo.3.L
   KEGG R05978

41. MNXR60038_i, EC 2.4.1.150
   UDP + MNXM9289 ⇌ MNXM4137 + UDP-N-acetyl-alpha-D-glucosamine(2-)  (intracellular)
   Genes: gcnt2.2.L
   KEGG R06189

42. MNXR16428_i, EC 2.4.99.10
   CMP-N-acetyl-beta-neuraminate + MNXM4137 ⇌ MNXM13364 + CMP  (intracellular)
   Genes: st3gal6.L
   KEGG R06037

43. Galactoside_alpha_1_2_L_fucosyltransferase, EC 2.4.1.69
   GDP-beta-L-fucose(2-) + MNXM9309 ⇌ GDP(2-) + Gal-alpha1->3(Fuc-alpha1->2)Gal-beta1->3GlcNAc-beta1->3LacCer  (intracellular)
   Genes: fut1.S
   KEGG R06170

Genes: b3gnt3.2.L, b3gnt2.L, fut9.S, fut6.S, fut6.2.L, b4galt4.S, b4galt3.L, b4galt3.S, b4galt3l2.S, b4galt3l1.L, b4galt2.S, b3galt2.S, b3galt2.L, b3gnt5.S, b3gnt5.L, abo.3.L, fut1.S, st3gal6.L, gcnt2.2.L, st8sia1.L, st3gal-iii, st3gal3.S, st3gal4.L